A KEGG organism pathway
Organism: Anguilla rostrata (American eel) (Eukaryotes > Animals > Fishes > other Teleostei)
Derived from the reference map by orthology, which does not show that the pathway is active here.

Reaction sequence 1 (genes listed for only part of it):
Step 1: L-Histidine => Urocanate. L-Histidine <=> Urocanate + Ammonia (R01168, EC 4.3.1.3). Catalysed by histidine ammonia-lyase: hal (135258879).
Step 2: Urocanate => 4-Imidazolone-5-propanoate. 4-Imidazolone-5-propanoate <=> Urocanate + H2O (R02914, EC 4.2.1.49). Catalysed by urocanate hydratase: uroc1 (135234164).
Step 3: 4-Imidazolone-5-propanoate => N-Formimino-L-glutamate. 4-Imidazolone-5-propanoate + H2O <=> N-Formimino-L-glutamate (R02288, EC 3.5.2.7). Catalysed by imidazolonepropionase: amdhd1 (135258881).
Step 4: N-Formimino-L-glutamate => N-Formyl-L-glutamate. Reaction R02286. No gene is listed for this step.
Step 5: N-Formyl-L-glutamate => L-Glutamate. Reaction R00525. No gene is listed for this step.
- Alternative to steps 4-5: N-Formimino-L-glutamate <=> L-Glutamate. 5-Formiminotetrahydrofolate + L-Glutamate <=> Tetrahydrofolate + N-Formimino-L-glutamate (R02287, EC 2.1.2.5). Catalysed by glutamate formiminotransferase / formiminotetrahydrofolate cyclodeaminase: ftcd (135250471).

Further reactions:
- N(pi)-Methyl-L-histidine => beta-Alanyl-N(pi)-methyl-L-histidine. ATP + N(pi)-Methyl-L-histidine + beta-Alanine <=> ADP + Orthophosphate + beta-Alanyl-N(pi)-methyl-L-histidine (R03286, EC 6.3.2.11). Catalysed by carnosine synthase: 135259518.
- beta-Alanyl-N(pi)-methyl-L-histidine => N(pi)-Methyl-L-histidine. beta-Alanyl-N(pi)-methyl-L-histidine + H2O <=> beta-Alanine + N(pi)-Methyl-L-histidine (R03288, EC 3.4.13.20). Catalysed by beta-Ala-His dipeptidase: cndp2 (135258317).
- Imidazole-4-acetaldehyde => Imidazole-4-acetate. Imidazole-4-acetaldehyde + NAD+ + H2O <=> Imidazole-4-acetate + NADH + H+ (R04065, EC 1.2.1.3). Catalysed by aldehyde dehydrogenase (NAD+): 135235790, aldh16a1 (135243118), 135264143, aldh3a2b (135264144), 135264633; aldehyde dehydrogenase family 9 member A1: aldh9a1a.1 (135253868); aldehyde dehydrogenase family 7 member A1: aldh7a1 (135238952).
- N-Formyl-L-aspartate => L-Aspartate. N-Formyl-L-aspartate + H2O <=> Formate + L-Aspartate (R00526, EC 3.5.1.15). Catalysed by aspartoacylase: aspa (135263854).
- L-Histidine => Carnosine. ATP + L-Histidine + beta-Alanine <=> ADP + Orthophosphate + Carnosine (R01164, EC 6.3.2.11). Catalysed by carnosine synthase: 135259518.
- Carnosine => L-Histidine. Carnosine + H2O <=> beta-Alanine + L-Histidine (R01166, EC 3.4.13.18, 3.4.13.20). Catalysed by beta-Ala-His dipeptidase: cndp2; cytosolic nonspecific dipeptidase: 135262055.
- L-Histidine => Histamine. L-Histidine <=> Histamine + CO2 (R01167, EC 4.1.1.22). Catalysed by histidine decarboxylase: hdc (135242263).
- Histamine => Imidazole-4-acetaldehyde. Histamine + Oxygen + H2O <=> Imidazole-4-acetaldehyde + Ammonia + Hydrogen peroxide (R02150, EC 1.4.3.22). Catalysed by diamine oxidase: aoc1 (135252782).
- Histamine => N-Methylhistamine. S-Adenosyl-L-methionine + Histamine <=> S-Adenosyl-L-homocysteine + N-Methylhistamine (R02155, EC 2.1.1.8). Catalysed by histamine N-methyltransferase: hnmt (135241282), 135250831.
- N-Methylhistamine => Methylimidazole acetaldehyde. N-Methylhistamine + H2O + Oxygen <=> Methylimidazole acetaldehyde + Ammonia + Hydrogen peroxide (R04674, EC 1.4.3.22, 1.4.3.4). Catalysed by monoamine oxidase: si:ch211-127i16.2 (135238920), 135250092, 135250549; diamine oxidase: aoc1.
- Methylimidazole acetaldehyde => Methylimidazoleacetic acid. Methylimidazole acetaldehyde + NAD+ + H2O <=> Methylimidazoleacetic acid + NADH + H+ (R04996, EC 1.2.1.5). Catalysed by aldehyde dehydrogenase (NAD(P)+): aldh3b1 (135243746), aldh3b4 (135264728).
- Carnosine => beta-Alanyl-N(pi)-methyl-L-histidine. S-Adenosyl-L-methionine + Carnosine <=> S-Adenosyl-L-homocysteine + beta-Alanyl-N(pi)-methyl-L-histidine (R02144, EC 2.1.1.22). Catalysed by carnosine N-methyltransferase: carnmt1 (135233131).

This pathway is Histidine metabolism - Anguilla rostrata (American eel).
KEGG pathway arot00340
Class: Metabolism > Amino acid metabolism

Modules complete in this genome:
- Histidine degradation, histidine => N-formiminoglutamate => glutamate (M00045)
